Carbohydrate-active enzymes of one genome, by CAZy family (locus or protein name [GenBank protein]).
Glycoside Hydrolases (GH) in 45 proteins; GlycosylTransferases (GT) in 51 proteins; Polysaccharide Lyases (PL) in 2 proteins; Carbohydrate Esterases (CE) in 13 proteins; Auxiliary Activitys (AA) in 3 proteins; Carbohydrate-Binding Modules (CBM) in 19 proteins

GH1
  BG08_6217 [AJK37730.1]
  BG08_2063 [AJK40349.1]
GH4
  BG08_499 [AJK42657.1]
GH5
  BG08_2313 [AJK42767.1]
GH8
  BG08_2751 [AJK38813.1]
GH13
  BG08_2370 [AJK40726.1]
  BG08_4643 [AJK40153.1]
  BG08_5320 (TreC) [AJK40500.1]
  BG08_5542 [AJK38993.1]
  BG08_1809 (MalL) [AJK40400.1]
GH13+CBM20
  BG08_5929 (AmyA) [AJK37607.1]
GH18
  BG08_2096 [AJK43820.1]
GH18+CBM2
  BG08_5528 [AJK38858.1]
GH18+CE4+GT2
  BG08_2423 [AJK43813.1]
GH23
  BG08_6231 (fragment) [AJK37753.1]
  BG08_4140 [AJK40157.1]
  BG08_3326 (fragment) [AJK39979.1]
  BG08_6552 (fragment) [AJK38169.1]
  BG08_6825 (fragment) [AJK38515.1]
  BG08_6234 (fragment) [AJK37820.1]
  BG08_6125 [AJK37712.1]
  BG08_6827 (fragment) [AJK38535.1]
GH25
  BG08_5599 [AJK41167.1]
  BG08_3499 [AJK44229.1]
  BG08_2137 [AJK41809.1]
  BG08_2912 [AJK42320.1]
  BG08_5225 [AJK39423.1]
GH73
  BG08_2567 [AJK44270.1]
  BG08_5000 [AJK44029.1]
  BG08_7054 [AJK44541.1]
  BG08_6920 [AJK38541.1]
  BG08_6095 [AJK37777.1]
GH113
  BG08_3301 [AJK43796.1]
GH126
  BG08_487 [AJK42808.1]
GH170
  BG08_5053 [AJK43943.1]
  BG08_5089 [AJK38804.1]
  BG08_5083 [AJK43623.1]
GHnc
  BG08_3912 [AJK43377.1]
  BG08_6721 [AJK38445.1]
  BG08_6579 [AJK38307.1]
GT1
  BG08_2883 [AJK43082.1]
  BG08_3739 [AJK42731.1]
  BG08_2707 [AJK43074.1]
GT2
  BG08_4593 [AJK41619.1]
  BG08_276 [AJK44299.1]
  BG08_4215 [AJK42353.1]
  BG08_270 [AJK43724.1]
  BG08_469 [AJK43633.1]
  BG08_436 [AJK43868.1]
  BG08_2420 [AJK41768.1]
  BG08_440 [AJK41715.1]
  BG08_273 [AJK39632.1]
  BG08_3540 [AJK40475.1]
  BG08_4589 [AJK39948.1]
  BG08_439 [AJK39670.1]
GT2+GT2
  BG08_3100 [AJK42987.1]
  BG08_3939 [AJK41212.1]
  BG08_3104 [AJK44331.1]
  BG08_3105 [AJK41027.1]
  BG08_3103 [AJK41967.1]
  BG08_5467 [AJK39893.1]
  BG08_5470 [AJK39870.1]
GT4
  BG08_438 [AJK40859.1]
  BG08_282 [AJK43683.1]
  BG08_4268 (BshA) [AJK42250.1]
  BG08_4214 [AJK39640.1]
  BG08_1056 [AJK39744.1]
GT4+GT2
  BG08_5712 [AJK41095.1]
GT5
  BG08_944 (GlgA) [AJK43965.1]
GT26
  BG08_283 [AJK42445.1]
  BG08_2959 [AJK38895.1]
GT28
  BG08_1558 (MurG) [AJK42525.1]
  BG08_2074 [AJK43708.1]
  BG08_5464 [AJK40055.1]
  BG08_1914 (MurG) [AJK39343.1]
GT35
  BG08_945 (GlgP) [AJK39743.1]
GT51
  BG08_3484 [AJK43650.1]
  BG08_5413 [AJK44214.1]
  BG08_4254 [AJK43907.1]
  BG08_4795 [AJK40573.1]
  BG08_327 [AJK39983.1]
  BG08_4351 [AJK40176.1]
GT119
  BG08_1913 (FtsW) [AJK40744.1]
  BG08_1876 [AJK41896.1]
  BG08_2590 [AJK38867.1]
  BG08_1652 [AJK41355.1]
  BG08_4594 [AJK41595.1]
GT121
  BG08_4216 [AJK39065.1]
GTnc+GTnc
  BG08_2326 [AJK41854.1]
PL9
  BG08_3316 (fragment) [AJK40522.1]
  BG08_6057 [AJK37884.1]
CE4
  BG08_504 [AJK41342.1]
  BG08_3028 [AJK44145.1]
  BG08_2019 [AJK43540.1]
  BG08_34 (PdaB) [AJK43058.1]
  BG08_3245 [AJK43153.1]
  BG08_3921 [AJK43257.1]
  BG08_5488 (PdaA) [AJK40835.1]
  BG08_2211 (PdaB) [AJK43619.1]
  BG08_3907 [AJK41633.1]
  BG08_2571 [AJK39791.1]
CE9
  BG08_1756 (NagA) [AJK39588.1]
CE14
  BG08_4269 (Bshb1) [AJK39539.1]
AA10
  BG08_2917 (CbP) [AJK41063.1]
AA10+CBM5
  BG08_2882 [AJK43953.1]
  BG08_2338 [AJK39815.1]
CBM5
  BG08_2314 [AJK41328.1]
CBM13
  BG08_6214 [AJK37933.1]
CBM34+GH13
  BG08_1810 [AJK40148.1]
CBM41+CBM48+GH13
  BG08_2814 (PulA) [AJK43075.1]
CBM48+GH13
  BG08_941 (GlgB) [AJK41491.1]
CBM50
  BG08_1386 (SafA) [AJK42238.1]
  BG08_1354 (SpoviD) [AJK42706.1]
  BG08_4327 [AJK41599.1]
  BG08_4320 [AJK41254.1]
CBM50+CBM50
  BG08_2060 [AJK42050.1]
CBM50+CBM50+GH18
  BG08_2221 [AJK44121.1]
CBM68+CBM48+GH13
  BG08_1112 (PulA) [AJK42113.1]
CBM92
  BG08_2317 [AJK39677.1]

The entry described above is Bacillus thuringiensis serovar kurstaki HD 1.